Protein biosynthesis > organelle machinery > mitochondrial ribosome > large ribosomal subunit proteome > component mtRPL9
Arabidopsis thaliana, MapMan bin assignment (PLAZA 5.0)

Identifier: 17.7.1.1.9
Parent bin: Protein biosynthesis > organelle machinery > mitochondrial ribosome > large ribosomal subunit proteome

Genes assigned to this bin (1):
- AT5G53070 (Ribosomal protein L9/RNase H1)
